Organism: Gossypium lobatum. Proteins placed by automatic annotation (unreviewed entries).

Other members. Genes: Golob_021616 (A0A7J8LEE3)

Pathway: lycopene biosynthesis (carotenoid biosynthesis) in Gossypium lobatum.
